Aminoacyl-tRNA biosynthesis in Brucella ovis (strain ATCC 25840 / 63/290 / NCTC 10512)
Subsystem of Path2Models BMID000000141488, a genome-scale metabolic model of Brucella ovis (strain ATCC 25840 / 63/290 / NCTC 10512). It holds 25 reactions and 48 genes.
The model assigns no subsystems; reactions are grouped by the KEGG pathway of their KEGG reaction, so a group may be only a fragment of its pathway. Arrows are two-way because the pipeline did not curate directions.

reaction | equation | compartment | EC | gene rule | PMID
MNXR55425_i: 10-Formyltetrahydrofolate:L-methionyl-tRNA N-formyltransferase | (6S)-5,6,7,8-tetrahydrofolate + N-formylmethionyl-tRNA(fMet) ⇌ 10-formyltetrahydrofolate(2-) + Met-tRNA(Met) | intracellular | 2.1.2.9 | fmt [BOV_A0975] | -
MNXR48613_i: L-Methionine:tRNAMet ligase (AMP-forming) | H(+) + diphosphate(3-) + AMP + Met-tRNA(Met) ⇌ ATP + L-methionine zwitterion + tRNA(Met) | intracellular | 6.1.1.10 | metG [BOV_0962] or MetaCyc_GH2V_961_MONOMER | -
MNXR55176_i: L-Cysteine:tRNA(Cys) ligase (AMP-forming) | H(+) + ATP + L-cysteine zwitterion + tRNA(Cys) ⇌ diphosphate(3-) + AMP + L-cysteinyl-tRNA(Cys) | intracellular | 6.1.1.16 | cysS [BOV_0670] or MetaCyc_GH2V_668_MONOMER | -
MNXR48752_i: L-glutamate:tRNA(Glu) ligase (AMP-forming) | ATP + L-glutamate + tRNA(Glu) ⇌ diphosphate(3-) + AMP + L-glutamyl-tRNA(Glu) | intracellular | 6.1.1.17, 6.1.1.24 | gltX [BOV_0983] or gltX [BOV_1105] or MetaCyc_GH2V_981_MONOMER or MetaCyc_GH2V_1104_MONOMER | -
MNXR59559_i: Glu-tRNA(Gln):L-glutamine amido-ligase(ADP-forming) | H2O + ATP + L-glutamine zwitterion + L-glutamyl-tRNA(Glu) ⇌ 2 H(+) + ADP + L-glutamate + Gln-tRNA(Gln) + phosphate | intracellular | 6.3.5.7 | gatB [BOV_0896] or gatA [BOV_A0559] or gatC [BOV_A0560] or MetaCyc_GH2V_2653_MONOMER or MetaCyc_GH2V_2654_MONOMER or MetaCyc_GH2V_894_MONOMER | -
MNXR35885_i: L-Glutamine:tRNA(Gln) ligase (AMP-forming) | H(+) + diphosphate(3-) + AMP + Gln-tRNA(Gln) ⇌ ATP + L-glutamine zwitterion + tRNA(Gln) | intracellular | 6.1.1.18 | - | -
MNXR36000_i: Asp-tRNA(Asn):L-glutamine amido-ligase (ADP-forming) | H2O + ATP + L-glutamine zwitterion + L-aspartyl-tRNA(Asn) ⇌ 2 H(+) + ADP + L-glutamate + Asn-tRNA(Asn) + phosphate | intracellular | 6.3.5.6 | gatB [BOV_0896] or gatA [BOV_A0559] or gatC [BOV_A0560] | -
MNXR48605_i: L-Asparagine:tRNA(Asn) ligase (AMP-forming) | H(+) + diphosphate(3-) + AMP + Asn-tRNA(Asn) ⇌ L-asparagine zwitterion + ATP + tRNA(Asn) | intracellular | 6.1.1.22 | - | -
MNXR59509_i: L-Glutamate:tRNA(Gln) ligase (AMP-forming) | H(+) + ATP + tRNA(Gln) + L-glutamate ⇌ diphosphate(3-) + AMP + L-glutamyl-tRNA(Glu) | intracellular | 6.1.1.24 | MetaCyc_GH2V_1104_MONOMER | -
MNXR48610_i: L-Isoleucine:tRNA(Ile) ligase (AMP-forming) | H(+) + diphosphate(3-) + AMP + L-isoleucyl-tRNA(Ile) ⇌ L-isoleucine zwitterion + ATP + tRNA(Ile) | intracellular | 6.1.1.5 | ileS [BOV_A0181] or MetaCyc_GH2V_2276_MONOMER | -
MNXR48609_i: L-Histidine:tRNA(His) ligase (AMP-forming) | H(+) + diphosphate(3-) + AMP + L-histidyl-tRNA(His) ⇌ L-histidine zwitterion + ATP + tRNA(His) | intracellular | 6.1.1.21 | hisS [BOV_A0169] or MetaCyc_GH2V_2264_MONOMER | -
MNXR48614_i: L-Phenylalanine:tRNA(Ala) ligase (AMP-forming) | H(+) + diphosphate(3-) + AMP + L-phenylalanyl-tRNA(Phe) ⇌ ATP + tRNA(Phe) + L-phenylalanine | intracellular | 6.1.1.20 | pheS [BOV_2037] or pheT [BOV_2039] or MetaCyc_GH2V_2034_MONOMER or MetaCyc_GH2V_2035_MONOMER | -
MNXR48603_i: L-Arginine:tRNA(Arg) ligase (AMP-forming) | 2 H(+) + diphosphate(3-) + AMP + Arg-tRNA(Arg) ⇌ ATP + L-argininium(1+) + tRNA(Arg) | intracellular | 6.1.1.19 | argS [BOV_0868] or MetaCyc_GH2V_866_MONOMER | -
MNXR48608_i: glycine:tRNA(Gly) ligase (AMP-forming) | H(+) + diphosphate(3-) + AMP + glycyl-tRNA(Gly) ⇌ glycine + ATP + tRNA(Gly) | intracellular | 6.1.1.14 | BOV_RS02080 [BOV_0412] or glyS [BOV_0413] or MetaCyc_GH2V_410_MONOMER or MetaCyc_GH2V_411_MONOMER | -
MNXR55086_i: L-Aspartate:tRNA(Asp) ligase (AMP-forming) | ATP + L-aspartate(1-) + tRNA(Asp) ⇌ diphosphate(3-) + AMP + L-aspartyl-tRNA(Asn) | intracellular | 6.1.1.12, 6.1.1.23 | aspS [BOV_0745] or MetaCyc_GH2V_743_MONOMER | -
MNXR48615_i: L-Serine:tRNA(Ser) ligase (AMP-forming) | H(+) + diphosphate(3-) + AMP + L-seryl-tRNA(Ser) ⇌ ATP + L-serine + tRNA(Ser) | intracellular | 6.1.1.11 | serS [BOV_0876] or MetaCyc_GH2V_874_MONOMER | -
MNXR60695_i: L-serine:tRNASec ligase (AMP-forming) | H(+) + ATP + L-serine + tRNA(Sec) ⇌ diphosphate(3-) + AMP + L-seryl-tRNA(Sec) | intracellular | 6.1.1.11 | serS [BOV_0876] or MetaCyc_GH2V_874_MONOMER | -
MNXR50045_i: L-Valine:tRNAVal ligase (AMP-forming) | H(+) + diphosphate(3-) + AMP + L-valyl-tRNA(Val) ⇌ L-valine zwitterion + ATP + tRNA(Val) | intracellular | 6.1.1.9 | BOV_RS04665 [BOV_0940] or MetaCyc_GH2V_939_MONOMER | -
MNXR39686_i: L-Alanine:tRNA(Ala) ligase (AMP-forming) | H(+) + diphosphate(3-) + AMP + Ala-tRNA(Ala) ⇌ ATP + L-alanine zwitterion + tRNA(Ala) | intracellular | 6.1.1.7 | alaS [BOV_1164] or MetaCyc_GH2V_1163_MONOMER | -
MNXR55679_i: L-Lysine:tRNALys ligase (AMP-forming) | H(+) + ATP + L-lysinium(1+) + MNXM95609 ⇌ diphosphate(3-) + AMP + L-lysyl-tRNA(Lys) | intracellular | 6.1.1.6 | BOV_RS14090 [BOV_A0741] or MetaCyc_GH2V_2835_MONOMER | -
MNXR48611_i: L-Leucine:tRNA(Leu) ligase (AMP-forming) | H(+) + diphosphate(3-) + AMP + Leu-tRNA(Leu) ⇌ L-leucine zwitterion + ATP + tRNA(Leu) | intracellular | 6.1.1.4 | leuS [BOV_1740] or MetaCyc_GH2V_1738_MONOMER | -
MNXR48616_i: L-Threonine:tRNA(Thr) ligase (AMP-forming) | H(+) + diphosphate(3-) + AMP + L-threonyl-tRNA(Thr) ⇌ L-threonine zwitterion + ATP + tRNA(Thr) | intracellular | 6.1.1.3 | thrS [BOV_1035] or MetaCyc_GH2V_1034_MONOMER | -
MNXR48617_i: L-Tryptophan -tRNA(Trp) ligase (AMP-forming) | H(+) + diphosphate(3-) + AMP + L-tryptophyl-tRNA(Trp) ⇌ ATP + tRNA(Trp) + L-tryptophan zwitterion | intracellular | 6.1.1.2 | trpS [BOV_0136] or MetaCyc_GH2V_135_MONOMER | -
MNXR39679_i: L-Tyrosine:tRNA(Tyr) ligase (AMP-forming) | H(+) + diphosphate(3-) + AMP + L-tyrosyl-tRNA(Tyr) ⇌ ATP + L-tyrosine zwitterion + tRNA(Tyr) | intracellular | 6.1.1.1 | tyrS [BOV_0920] or MetaCyc_GH2V_919_MONOMER | -
MNXR39691_i: L-proline:tRNA(Pro) ligase (AMP-forming) | H(+) + diphosphate(3-) + AMP + L-prolyl-tRNA(Pro) ⇌ L-proline + ATP + tRNA(Pro) | intracellular | 6.1.1.15 | proS [BOV_0816] or MetaCyc_GH2V_814_MONOMER | -

Genes: fmt, gltX, MetaCyc_GH2V_981_MONOMER, MetaCyc_GH2V_1104_MONOMER, ileS, MetaCyc_GH2V_2276_MONOMER, hisS, MetaCyc_GH2V_2264_MONOMER, pheS, pheT, MetaCyc_GH2V_2034_MONOMER, MetaCyc_GH2V_2035_MONOMER, argS, MetaCyc_GH2V_866_MONOMER, cysS, MetaCyc_GH2V_668_MONOMER, BOV_RS02080, glyS, MetaCyc_GH2V_410_MONOMER, MetaCyc_GH2V_411_MONOMER, aspS, MetaCyc_GH2V_743_MONOMER, serS, MetaCyc_GH2V_874_MONOMER, metG, MetaCyc_GH2V_961_MONOMER, BOV_RS04665, MetaCyc_GH2V_939_MONOMER, alaS, MetaCyc_GH2V_1163_MONOMER, BOV_RS14090, MetaCyc_GH2V_2835_MONOMER, leuS, MetaCyc_GH2V_1738_MONOMER, thrS, MetaCyc_GH2V_1034_MONOMER, trpS, MetaCyc_GH2V_135_MONOMER, tyrS, MetaCyc_GH2V_919_MONOMER, proS, MetaCyc_GH2V_814_MONOMER, gatB, gatA, gatC, MetaCyc_GH2V_2653_MONOMER, MetaCyc_GH2V_2654_MONOMER, MetaCyc_GH2V_894_MONOMER